Tetrahydrofolate biosynthesis in Desulfuribacillus alkaliarsenatis

Class: Cofactor biosynthesis. Proteins placed by automatic annotation (unreviewed entries).

Sub-pathway: 2-amino-4-hydroxy-6-hydroxymethyl-7,8-dihydropteridine diphosphate from 7,8-dihydroneopterin triphosphate
Step 4 of 4: 2-amino-4-hydroxy-6-hydroxymethyldihydropteridine diphosphokinase (EC 2.7.6.3); dihydroneopterin aldolase (EC 4.1.2.25). Genes: BHF68_11925 (A0A1E5FZY6)
  6-hydroxymethyl-7,8-dihydropterin + ATP = (7,8-dihydropterin-6-yl)methyl diphosphate + AMP + H(+) [RHEA:11412]
  7,8-dihydroneopterin = 6-hydroxymethyl-7,8-dihydropterin + glycolaldehyde [RHEA:10540]

Sub-pathway: 7,8-dihydrofolate from 2-amino-4-hydroxy-6-hydroxymethyl-7,8-dihydropteridine diphosphate and 4-aminobenzoate
Step 1 of 2: dihydropteroate synthase (EC 2.5.1.15). Genes: BHF68_11920 (A0A1E5FZ11)
  (7,8-dihydropterin-6-yl)methyl diphosphate + 4-aminobenzoate = 7,8-dihydropteroate + diphosphate [RHEA:19949]
